Target: Baiap3
Organism: Mus musculus (translated from human by orthology)
Identifier: Q80TT2
Protein name: BAI1-associated protein 3

Regulation collected from pathway and interaction resources:
- Transcription factors without a cited paper, each induces transcription of Baiap3: Wt1 [TFactS]
- Binding partners, no direction known: Adgrb1 [HPRD, Lit-BM-17; PMID 9790924]